# Caprolactam degradation - Vibrio ruber
KEGG pathway vru00930
Organism: Vibrio ruber (Prokaryotes > Bacteria > other Gammaproteobacteria > Vibrio)
Genes are placed on KEGG's reference pathway by orthology. The organism may not use every step.
Class: Metabolism > Xenobiotics biodegradation and metabolism

[Reactions]
epsilon-Caprolactone => 6-Hydroxyhexanoic acid. epsilon-Caprolactone + H2O <=> 6-Hydroxyhexanoic acid (R03751, EC 3.1.1.17). Catalysed by gluconolactonase: RND59_03275.
5-Carboxy-2-pentenoyl-CoA => (3S)-3-Hydroxyadipyl-CoA. 5-Carboxy-2-pentenoyl-CoA + H2O <=> (3S)-3-Hydroxyadipyl-CoA (R06942, EC 4.2.1.17). Catalysed by 3-hydroxyacyl-CoA dehydrogenase / enoyl-CoA hydratase / 3-hydroxybutyryl-CoA epimerase: fadJ (RND59_00970); 3-hydroxyacyl-CoA dehydrogenase / enoyl-CoA hydratase / 3-hydroxybutyryl-CoA epimerase / enoyl-CoA isomerase: fadB (RND59_06285).
(3S)-3-Hydroxyadipyl-CoA => 3-Oxoadipyl-CoA. (3S)-3-Hydroxyadipyl-CoA + NAD+ <=> 3-Oxoadipyl-CoA + NADH + H+ (R06941, EC 1.1.1.35). Catalysed by 3-hydroxyacyl-CoA dehydrogenase / enoyl-CoA hydratase / 3-hydroxybutyryl-CoA epimerase: fadJ; 3-hydroxyacyl-CoA dehydrogenase / enoyl-CoA hydratase / 3-hydroxybutyryl-CoA epimerase / enoyl-CoA isomerase: fadB.
